Tetrahydrofolylpolyglutamate biosynthesis in Capitella teleta

Class: Cofactor biosynthesis. Proteins placed by automatic annotation (unreviewed entries).

Member: tetrahydrofolate synthase (EC 6.3.2.17). Genes: CapteG191238 (R7TMQ3)
  (6S)-5,6,7,8-tetrahydrofolyl-(gamma-L-Glu)(n) + L-glutamate + ATP = (6S)-5,6,7,8-tetrahydrofolyl-(gamma-L-Glu)(n+1) + ADP + phosphate + H(+) [RHEA:10580]
